MapMan bin: Protein biosynthesis > translation termination > ribosome recycling factor (RLI/ABCE)
Species: Coffea canephora
Database: MapMan bin assignment (PLAZA 5.0)
Identifier: 17.6.1
Parent bin: Protein biosynthesis > translation termination

Genes assigned to this bin (1):
- Cc08_g05870
